Alanine and aspartate metabolism in Vibrio shilonii AK1
Subsystem of AGORA2 Vibrio shilonii AK1, a genome-scale metabolic model of Vibrio shilonii AK1, version 2.01. It holds 11 reactions and 15 genes.

- L-alanine + glyoxylate → Glycine + Pyruvate in the cytosol. Alanine glyoxylate aminotransferase (irreversible) (EC 2.6.1.44), encoded by Vibrio_shilonii_AK1__.RAST.CDS.2055 and Vibrio_shilonii_AK1__.RAST.CDS.2055.
- L-alanine + H2O + NAD+ ⇌ H+ + NADH + Ammonium + Pyruvate in the cytosol. Alanine dehydrogenase (EC 1.4.1.1), encoded by Vibrio_shilonii_AK1__.RAST.CDS.218.
- 2-methyl-3-oxopropanoate + L-alanine ⇌ (S)-3-aminoisobutyric acid + Pyruvate in the cytosol. ala-L[c]:3-oxopropanoate aminotransferase (EC 2.6.1.18), encoded by Vibrio_shilonii_AK1__.RAST.CDS.4916 or Vibrio_shilonii_AK1__.RAST.CDS.4924.
- L-alanine ⇌ D-alanine in the cytosol. Alanine Racemase (EC 5.1.1.1), encoded by Vibrio_shilonii_AK1__.RAST.CDS.131.
- 2 D-alanine + ATP → ADP + D-Alanyl-D-alanine + H+ + phosphate in the cytosol. D-alanine--D-alanine ligase (EC 6.3.2.4), no gene assigned.
- D-alanine + FAD + H2O → FADH2 + Ammonium + Pyruvate in the cytosol. D-Amino acid dehydrogenase (EC 1.4.99.1), encoded by Vibrio_shilonii_AK1__.RAST.CDS.2602.
- L-aspartate + ATP + L-citrulline → AMP + N(omega)-(L-Arginino)succinate + H+ + Diphosphate in the cytosol. Argininosuccinate Synthase (EC 6.3.4.5), encoded by Vibrio_shilonii_AK1__.RAST.CDS.3292.
- N(omega)-(L-Arginino)succinate ⇌ L-arginine + Fumarate in the cytosol. Argininosuccinate Lyase (EC 4.3.2.1), encoded by Vibrio_shilonii_AK1__.RAST.CDS.3291.
- L-aspartate + ATP + L-glutamine + H2O → AMP + L-asparagine + L-glutamate + H+ + Diphosphate in the cytosol. Asparagine Synthase (Glutamine-Hydrolysing) (EC 6.3.5.4), encoded by Vibrio_shilonii_AK1__.RAST.CDS.2745.
- 2-Oxoglutarate + L-aspartate ⇌ L-glutamate + Oxaloacetate in the cytosol. Aspartate Transaminase (EC 2.6.1.1), encoded by Vibrio_shilonii_AK1__.RAST.CDS.2310 or Vibrio_shilonii_AK1__.RAST.CDS.1756 or Vibrio_shilonii_AK1__.RAST.CDS.948 or Vibrio_shilonii_AK1__.RAST.CDS.508 or Vibrio_shilonii_AK1__.RAST.CDS.4129.
- L-aspartate → Fumarate + Ammonium in the cytosol. L-aspartase (EC 4.3.1.1), encoded by Vibrio_shilonii_AK1__.RAST.CDS.356.

Genes: Vibrio_shilonii_AK1__.RAST.CDS.2055, Vibrio_shilonii_AK1__.RAST.CDS.218, Vibrio_shilonii_AK1__.RAST.CDS.131, Vibrio_shilonii_AK1__.RAST.CDS.3291, Vibrio_shilonii_AK1__.RAST.CDS.3292, Vibrio_shilonii_AK1__.RAST.CDS.2745, Vibrio_shilonii_AK1__.RAST.CDS.356, Vibrio_shilonii_AK1__.RAST.CDS.2310, Vibrio_shilonii_AK1__.RAST.CDS.1756, Vibrio_shilonii_AK1__.RAST.CDS.948, Vibrio_shilonii_AK1__.RAST.CDS.508, Vibrio_shilonii_AK1__.RAST.CDS.4129, Vibrio_shilonii_AK1__.RAST.CDS.2602, Vibrio_shilonii_AK1__.RAST.CDS.4916, Vibrio_shilonii_AK1__.RAST.CDS.4924